(R)-mevalonate biosynthesis in Hirundo rustica rustica

Class: Metabolic intermediate biosynthesis. Proteins placed by automatic annotation (unreviewed entries).

Sub-pathway: (R)-mevalonate from acetyl-CoA
Step 2 of 3: hydroxymethylglutaryl-CoA synthase (EC 2.3.3.10). Genes: DUI87_14552 (A0A3M0K6X9), DUI87_06629 (A0A3M0L107)
  acetoacetyl-CoA + acetyl-CoA + H2O = (3S)-3-hydroxy-3-methylglutaryl-CoA + CoA + H(+) [RHEA:10188]
Step 3 of 3: hydroxymethylglutaryl-CoA reductase (NADPH) (EC 1.1.1.34). Genes: DUI87_06757 (A0A3M0KT21)
  (R)-mevalonate + 2 NADP(+) + CoA = (3S)-3-hydroxy-3-methylglutaryl-CoA + 2 NADPH + 2 H(+) [RHEA:15989]
